Purine biosynthesis in Stackebrandtia nassauensis DSM 44728

Genome GCF_000024545.1 (Actinomycetota); 16 of 20 orthologous groups present.

- PurF, Glutamine phosphoribosylpyrophosphate amidotransferase (COG0034; EC 2.4.2.14): SNAS_RS30395 (WP_083787275.1, 534 aa)
  5-phospho-beta-D-ribosylamine + L-glutamate + diphosphate = 5-phospho-alpha-D-ribose 1-diphosphate + L-glutamine + H2O
- PurD, Phosphoribosylamine-glycine ligase (COG0151; EC 6.3.4.13): SNAS_RS30410 (WP_041625276.1, 416 aa)
  5-phospho-beta-D-ribosylamine + glycine + ATP = N(1)-(5-phospho-beta-D-ribosyl)glycinamide + ADP + phosphate + H(+)
- PurN, Folate-dependent phosphoribosylglycinamide formyltransferase (COG0299; EC 2.1.2.2): SNAS_RS03020 (WP_013015895.1, 213 aa)
  N(1)-(5-phospho-beta-D-ribosyl)glycinamide + (6R)-10-formyltetrahydrofolate = N(2)-formyl-N(1)-(5-phospho-beta-D-ribosyl)glycinamide + (6S)-5,6,7,8-tetrahydrofolate + H(+)
- PurU, Formyltetrahydrofolate hydrolase (COG0788; EC 3.5.1.10): SNAS_RS25715 (WP_013020406.1, 281 aa)
  (6R)-10-formyltetrahydrofolate + H2O = (6S)-5,6,7,8-tetrahydrofolate + formate + H(+)
- PurL1, Phosphoribosylformylglycinamidine (FGAM) synthase, synthetase domain (COG0046; EC 6.3.5.3): SNAS_RS31690 (WP_013021592.1, 758 aa)
  N(2)-formyl-N(1)-(5-phospho-beta-D-ribosyl)glycinamide + L-glutamine + ATP + H2O = 2-formamido-N(1)-(5-O-phospho-beta-D-ribosyl)acetamidine + L-glutamate + ADP + phosphate + H(+)
- PurL2, Phosphoribosylformylglycinamidine (FGAM) synthase, glutamine amidotransferase domain (COG0047; EC 6.3.5.3): SNAS_RS31695 (WP_013021593.1, 226 aa)
  N(2)-formyl-N(1)-(5-phospho-beta-D-ribosyl)glycinamide + L-glutamine + ATP + H2O = 2-formamido-N(1)-(5-O-phospho-beta-D-ribosyl)acetamidine + L-glutamate + ADP + phosphate + H(+)
- PurS, Phosphoribosylformylglycinamidine (FGAM) synthase, PurS subunit (COG1828; EC 6.3.5.3): SNAS_RS31700 (WP_013021594.1, 91 aa)
  N(2)-formyl-N(1)-(5-phospho-beta-D-ribosyl)glycinamide + L-glutamine + ATP + H2O = 2-formamido-N(1)-(5-O-phospho-beta-D-ribosyl)acetamidine + L-glutamate + ADP + phosphate + H(+)
- PurM, Phosphoribosylaminoimidazole (AIR) synthetase (COG0150; EC 6.3.3.1): SNAS_RS30390 (WP_013021335.1, 359 aa)
  2-formamido-N(1)-(5-O-phospho-beta-D-ribosyl)acetamidine + ATP = 5-amino-1-(5-phospho-beta-D-ribosyl)imidazole + ADP + phosphate + H(+)
- PurK, Phosphoribosylaminoimidazole carboxylase (NCAIR synthetase) (COG0026; EC 6.3.4.18): SNAS_RS03965 (WP_013016088.1, 384 aa)
  5-amino-1-(5-phospho-beta-D-ribosyl)imidazole + hydrogencarbonate + ATP = 5-carboxyamino-1-(5-phospho-D-ribosyl)imidazole + ADP + phosphate + 2 H(+)
- PurC, Phosphoribosylaminoimidazole-succinocarboxamide (SAICAR) synthase (COG0152; EC 6.3.2.6): SNAS_RS23890 (WP_013020045.1, 278 aa)
  5-amino-1-(5-phospho-D-ribosyl)imidazole-4-carboxylate + L-aspartate + ATP = (2S)-2-[5-amino-1-(5-phospho-beta-D-ribosyl)imidazole-4-carboxamido]succinate + ADP + phosphate + 2 H(+)
- PurB, Adenylosuccinate lyase (COG0015; EC 4.3.2.2): SNAS_RS11455 (WP_013017582.1, 500 aa), SNAS_RS31705 (WP_013021595.1, 472 aa)
  (1) N(6)-(1,2-dicarboxyethyl)-AMP = fumarate + AMP. (2) (2S)-2-[5-amino-1-(5-phospho-beta-D-ribosyl)imidazole-4-carboxamido]succinate = 5-amino-1-(5-phospho-beta-D-ribosyl)imidazole-4-carboxamide + fumarate
- PurH, Phosphoribosylaminoimidazolecarboxamide formyltransferase (AICAR transformylase) (COG0138; EC 2.1.2.3): SNAS_RS03040 (WP_013015899.1, 518 aa)
  (6R)-10-formyltetrahydrofolate + 5-amino-1-(5-phospho-beta-D-ribosyl)imidazole-4-carboxamide = 5-formamido-1-(5-phospho-D-ribosyl)imidazole-4-carboxamide + (6S)-5,6,7,8-tetrahydrofolate
- PurA, Adenylosuccinate synthase (COG0104; EC 6.3.4.4): SNAS_RS01845 (WP_013015655.1, 428 aa)
  IMP + L-aspartate + GTP = N(6)-(1,2-dicarboxyethyl)-AMP + GDP + phosphate + 2 H(+)
- GuaB, IMP dehydrogenase/GMP reductase (COG0516; EC 1.1.1.205): SNAS_RS03840 (WP_013016063.1, 478 aa), SNAS_RS05390 (WP_013016372.1, 495 aa), SNAS_RS05395 (WP_280101512.1, 367 aa)
  IMP + NAD(+) + H2O = XMP + NADH + H(+)
- GuaA1, GMP synthase, glutamine amidotransferase domain (COG0518; EC 6.3.5.2): SNAS_RS05415 (WP_013016377.1, 516 aa), SNAS_RS22045 (WP_013019682.1, 241 aa), SNAS_RS24270 (WP_041625145.1, 228 aa)
  XMP + L-glutamine + ATP + H2O = GMP + L-glutamate + AMP + diphosphate + 2 H(+)
- GuaA2, GMP synthase, PP-ATPase domain/subunit (COG0519; EC 6.3.5.2): SNAS_RS05415 (WP_013016377.1, 516 aa)
  XMP + L-glutamine + ATP + H2O = GMP + L-glutamate + AMP + diphosphate + 2 H(+)
Not found in this genome: PurT (COG0027), PurE (COG0041), PurP (COG1759), PurO (COG3363)
